Transport, Outer Membrane Porin in Vibrio alginolyticus NBRC 15630 ATCC 17749 (part 2 of 2)
Subsystem of EMBL GEMs Vibrio alginolyticus NBRC 15630 ATCC 17749, a genome-scale metabolic model of Vibrio alginolyticus NBRC 15630 ATCC 17749. It holds 212 reactions and 14 genes.
The model file names no subsystems; reactions are grouped by the subsystem or pathway that their identifiers have in BiGG, VMH, KEGG or MetaCyc, so a group may be only a fragment of its pathway.

reaction | equation | compartment | EC | gene rule | PMID
Glyceraldehyde transport via diffusion (extracellular to periplasm) | D-Glyceraldehyde [extracellular space] <=> D-Glyceraldehyde [periplasm] | several | - | WP_005375122.1 or NAL94_RS02430 or WP_005380064.1 or WP_017634771.1 or WP_017820111.1 or WP_017821879.1 | -
Glycine betaine transport via diffusion (extracellular to periplasm) | Glycine betaine [extracellular space] <=> Glycine betaine [periplasm] | several | - | WP_005375122.1 or NAL94_RS02430 or WP_005380064.1 or WP_017634771.1 or WP_017820111.1 or WP_017821879.1 | -
Glycerol-2-phosphate transport via diffusion (extracellular to periplasm) | Glycerol 2-phosphate [extracellular space] <=> Glycerol 2-phosphate [periplasm] | several | - | WP_005375122.1 or NAL94_RS02430 or WP_005380064.1 or WP_017634771.1 or WP_017820111.1 or WP_017821879.1 | -
Glycerol-3-phosphate transport via diffusion (extracellular to periplasm) | Glycerol 3-phosphate [extracellular space] <=> Glycerol 3-phosphate [periplasm] | several | - | WP_005375122.1 or NAL94_RS02430 or WP_005380064.1 or WP_017634771.1 or WP_017820111.1 or WP_017821879.1 | -
Glycolate transport via diffusion (extracellular to periplasm) | Glycolate [extracellular space] <=> Glycolate [periplasm] | several | - | WP_005375122.1 or NAL94_RS02430 or WP_005380064.1 or WP_017634771.1 or WP_017820111.1 or WP_017821879.1 | -
Glycerol transport via diffusion (extracellular to periplasm) | Glycerol [extracellular space] <=> Glycerol [periplasm] | several | - | WP_005375122.1 or NAL94_RS02430 or WP_005380064.1 or WP_017634771.1 or WP_017820111.1 or WP_017820608.1 or WP_017820826.1 or WP_017821879.1 | -
Glycine transport via diffusion (extracellular to periplasm) | Glycine [extracellular space] <=> Glycine [periplasm] | several | - | WP_005375122.1 or NAL94_RS02430 or WP_005380064.1 or WP_017634771.1 or WP_017820111.1 or WP_017821879.1 | -
GMP transport via diffusion (extracellular to periplasm) | GMP [extracellular space] <=> GMP [periplasm] | several | - | WP_005375122.1 or NAL94_RS02430 or WP_005380064.1 or WP_017634771.1 or WP_017820111.1 or WP_017821879.1 | -
Guanosine transport via diffusion (extracellular to periplasm) | Guanosine [extracellular space] <=> Guanosine [periplasm] | several | - | WP_005375122.1 or NAL94_RS02430 or WP_005380064.1 or WP_017634771.1 or WP_017820111.1 or WP_017821879.1 | -
Glutathione transport via diffusion (extracellular to periplasm) | Reduced glutathione [extracellular space] <=> Reduced glutathione [periplasm] | several | - | WP_005375122.1 or NAL94_RS02430 or WP_005380064.1 or WP_017634771.1 or WP_017820111.1 or WP_017821879.1 | -
GTP transport via diffusion (extracellular to periplasm) | GTP [extracellular space] <=> GTP [periplasm] | several | - | WP_005375122.1 or NAL94_RS02430 or WP_005380064.1 or WP_017634771.1 or WP_017820111.1 or WP_017821879.1 | -
Hydrogen peroxide transport via diffusion (external) | Hydrogen peroxide [extracellular space] <=> Hydrogen peroxide [periplasm] | several | - | WP_005375122.1 or NAL94_RS02430 or WP_005380064.1 or WP_017634771.1 or WP_017820111.1 or WP_017821879.1 | -
H2O transport via diffusion (extracellular to periplasm) | H2O [extracellular space] <=> H2O [periplasm] | several | - | WP_005375122.1 or NAL94_RS02430 or WP_005380064.1 or WP_006743033.1 or WP_017634771.1 or WP_017819897.1 or WP_017820111.1 or WP_017820608.1 or WP_017820826.1 or WP_017821879.1 (can also be spontaneous) | -
H2s transport via diffusion (extracellular to periplasm) | Hydrogen sulfide [extracellular space] <=> Hydrogen sulfide [periplasm] | several | - | WP_005375122.1 or NAL94_RS02430 or WP_005380064.1 or WP_017634771.1 or WP_017820111.1 or WP_017821879.1 | -
Hydrogen transport via diffusion (extracellular to periplasm) | H2 [extracellular space] <=> H2 [periplasm] | several | - | WP_005375122.1 or NAL94_RS02430 or WP_005380064.1 or WP_017634771.1 or WP_017820111.1 or WP_017820608.1 or WP_017820826.1 or WP_017821879.1 | -
3-hydroxycinnamic acid transport via diffusion (extracellular to periplasm) | 3-hydroxycinnamic acid [extracellular space] <=> 3-hydroxycinnamic acid [periplasm] | several | - | WP_005375122.1 or NAL94_RS02430 or WP_005380064.1 or WP_017634771.1 or WP_017820111.1 or WP_017821879.1 | -
Mercury (Hg+2) transport via diffusion (extracellular to periplasm) | Hg2+ [extracellular space] <=> Hg2+ [periplasm] | several | - | WP_005375122.1 or NAL94_RS02430 or WP_005380064.1 or WP_017634771.1 or WP_017820111.1 or WP_017821879.1 | -
L-histidine transport via diffusion (extracellular to periplasm) | L-Histidine [extracellular space] <=> L-Histidine [periplasm] | several | - | WP_005375122.1 or NAL94_RS02430 or WP_005380064.1 or WP_017634771.1 or WP_017820111.1 or WP_017821879.1 | -
L-homoserine transport via diffusion (extracellular to periplasm) | L-Homoserine [extracellular space] <=> L-Homoserine [periplasm] | several | - | WP_005375122.1 or NAL94_RS02430 or WP_005380064.1 or WP_017634771.1 or WP_017820111.1 or WP_017821879.1 | -
3-(3-hydroxyphenyl)propionate transport via diffusion (extracellular to periplasm) | 3-(3-hydroxy-phenyl)propionate [extracellular space] <=> 3-(3-hydroxy-phenyl)propionate [periplasm] | several | - | WP_005375122.1 or NAL94_RS02430 or WP_005380064.1 or WP_017634771.1 or WP_017820111.1 or WP_017821879.1 | -
Proton transport via diffusion (extracellular to periplasm) | H+ [extracellular space] <=> H+ [periplasm] | several | - | WP_005375122.1 or NAL94_RS02430 or WP_005380064.1 or WP_017634771.1 or WP_017820111.1 or WP_017820608.1 or WP_017820826.1 or WP_017821879.1 | -
Hexanoate transport via diffusion (extracellular to periplasm) | Hexanoate (n-C6:0) [extracellular space] <=> Hexanoate (n-C6:0) [periplasm] | several | - | WP_005375122.1 or NAL94_RS02430 or WP_005380064.1 or WP_017634771.1 or WP_017820111.1 or WP_017821879.1 | -
Hypoxanthine transport via diffusion (extracellular to periplasm) | Hypoxanthine [extracellular space] <=> Hypoxanthine [periplasm] | several | - | WP_005375122.1 or NAL94_RS02430 or WP_005380064.1 or WP_017634771.1 or WP_017820111.1 or WP_017820608.1 or WP_017820826.1 or WP_017821879.1 | -
L-isoleucine transport via diffusion (extracellular to periplasm) | L-Isoleucine [extracellular space] <=> L-Isoleucine [periplasm] | several | - | WP_005375122.1 or NAL94_RS02430 or WP_005380064.1 or WP_017634771.1 or WP_017820111.1 or WP_017820608.1 or WP_017820826.1 or WP_017821879.1 | -
IMP transport via diffusion (extracellular to periplasm) | IMP [extracellular space] <=> IMP [periplasm] | several | - | WP_005375122.1 or NAL94_RS02430 or WP_005380064.1 or WP_017634771.1 or WP_017820111.1 or WP_017821879.1 | -
Indole transport via diffusion (extracellular to periplasm) | Indole [extracellular space] <=> Indole [periplasm] | several | - | WP_005375122.1 or NAL94_RS02430 or WP_005380064.1 or WP_017634771.1 or WP_017820111.1 or WP_017821879.1 | -
Inositol transport via diffusion (extracellular to periplasm) | Myo-Inositol [extracellular space] <=> Myo-Inositol [periplasm] | several | - | WP_005375122.1 or NAL94_RS02430 or WP_005380064.1 or WP_017634771.1 or WP_017820111.1 or WP_017821879.1 | -
Potassium transport via diffusion (extracellular to periplasm) | Potassium [extracellular space] <=> Potassium [periplasm] | several | - | WP_005375122.1 or NAL94_RS02430 or WP_005380064.1 or WP_017634771.1 or WP_017820111.1 or WP_017820608.1 or WP_017820826.1 or WP_017821879.1 | -
L-alanyl-D-glutamate transport via diffusion (extracellular to periplasm) | L-alanine-D-glutamate [extracellular space] <=> L-alanine-D-glutamate [periplasm] | several | - | WP_005375122.1 or NAL94_RS02430 or WP_005380064.1 or WP_017634771.1 or WP_017820111.1 or WP_017821879.1 | -
L-alanyl-L-glutamate transport via diffusion (extracellular to periplasm) | L-alanine-L-glutamate [extracellular space] <=> L-alanine-L-glutamate [periplasm] | several | - | WP_005375122.1 or NAL94_RS02430 or WP_005380064.1 or WP_017634771.1 or WP_017820111.1 or WP_017821879.1 | -
Lactose transport via diffusion (extracellular to periplasm) | Lactose [extracellular space] <=> Lactose [periplasm] | several | - | WP_005375122.1 or NAL94_RS02430 or WP_005380064.1 or WP_017634771.1 or WP_017820111.1 or WP_017821879.1 | -
L-leucine transport via diffusion (extracellular to periplasm) | L-Leucine [extracellular space] <=> L-Leucine [periplasm] | several | - | WP_005375122.1 or NAL94_RS02430 or WP_005380064.1 or WP_017634771.1 or WP_017820111.1 or WP_017820608.1 or WP_017820826.1 or WP_017821879.1 | -
L-lactate transport via diffusion (extracellular to periplasm) | L-Lactate [extracellular space] <=> L-Lactate [periplasm] | several | - | WP_005375122.1 or NAL94_RS02430 or WP_005380064.1 or WP_017634771.1 or WP_017820111.1 or WP_017821879.1 | -
L-lysine transport via diffusion (extracellular to periplasm) | L-Lysine [extracellular space] <=> L-Lysine [periplasm] | several | - | WP_005375122.1 or NAL94_RS02430 or WP_005380064.1 or WP_017634771.1 or WP_017820111.1 or WP_017820608.1 or WP_017820826.1 or WP_017821879.1 | -
Malate transport via diffusion (extracellular to periplasm) | L-Malate [extracellular space] <=> L-Malate [periplasm] | several | - | WP_005375122.1 or NAL94_RS02430 or WP_005380064.1 or WP_017634771.1 or WP_017820111.1 or WP_017821879.1 | -
Mannose 6-phosphate transport via diffusion (extracellular to periplasm) | D-Mannose 6-phosphate [extracellular space] <=> D-Mannose 6-phosphate [periplasm] | several | - | WP_005375122.1 or NAL94_RS02430 or WP_005380064.1 or WP_017634771.1 or WP_017820111.1 or WP_017821879.1 | -
Melibiose transport via diffusion (extracellular to periplasm) | Melibiose [extracellular space] <=> Melibiose [periplasm] | several | - | WP_005375122.1 or NAL94_RS02430 or WP_005380064.1 or WP_017634771.1 or WP_017820111.1 or WP_017821879.1 | -
Methanol transport via diffusion (extracellular to periplasm) | Methanol [extracellular space] <=> Methanol [periplasm] | several | - | WP_005375122.1 or NAL94_RS02430 or WP_005380064.1 or WP_017634771.1 or WP_017820111.1 or WP_017820608.1 or WP_017820826.1 or WP_017821879.1 | -
L-methionine transport via diffusion (extracellular to periplasm) | L-Methionine [extracellular space] <=> L-Methionine [periplasm] | several | - | WP_005375122.1 or NAL94_RS02430 or WP_005380064.1 or WP_017634771.1 or WP_017820111.1 or WP_017821879.1 | -
Magnesium (Mg+2) transport via diffusion (extracellular to periplasm) | Magnesium [extracellular space] <=> Magnesium [periplasm] | several | - | WP_005375122.1 or NAL94_RS02430 or WP_005380064.1 or WP_017634771.1 or WP_017820111.1 or WP_017820608.1 or WP_017820826.1 or WP_017821879.1 | -
Minocycline transport via diffusion (extracellular to periplasm) | Minocycline [extracellular space] <=> Minocycline [periplasm] | several | - | WP_005375122.1 or NAL94_RS02430 or WP_005380064.1 or WP_017634771.1 or WP_017820111.1 or WP_017821879.1 | -
Mannitol transport via diffusion (extracellular to periplasm) | D-Mannitol [extracellular space] <=> D-Mannitol [periplasm] | several | - | WP_005375122.1 or NAL94_RS02430 or WP_005380064.1 or WP_017634771.1 or WP_017820111.1 or WP_017821879.1 | -
Manganese (Mn+2) transport via diffusion (extracellular to periplasm) | Mn2+ [extracellular space] <=> Mn2+ [periplasm] | several | - | WP_005375122.1 or NAL94_RS02430 or WP_005380064.1 or WP_017634771.1 or WP_017820111.1 or WP_017820608.1 or WP_017820826.1 or WP_017821879.1 | -
Molybdate transport via diffusion (extracellular to periplasm) | Molybdate [extracellular space] <=> Molybdate [periplasm] | several | - | WP_005375122.1 or NAL94_RS02430 or WP_005380064.1 or WP_017634771.1 or WP_017820111.1 or WP_017820608.1 or WP_017820826.1 or WP_017821879.1 | -
Nitrious oxide transport via diffusion (extracellular to periplasm) | Nitrous oxide [extracellular space] <=> Nitrous oxide [periplasm] | several | - | WP_005375122.1 or NAL94_RS02430 or WP_005380064.1 or WP_017634771.1 or WP_017820111.1 or WP_017821879.1 | -
Nicotinic acid transport via diffusion (extracellular to periplasm) | Nicotinate [extracellular space] <=> Nicotinate [periplasm] | several | - | WP_005375122.1 or NAL94_RS02430 or WP_005380064.1 or WP_017634771.1 or WP_017820111.1 or WP_017821879.1 | -
Sodium transport via diffusion (extracellular to periplasm) | Sodium [extracellular space] <=> Sodium [periplasm] | several | - | WP_005375122.1 or NAL94_RS02430 or WP_005380064.1 or WP_017634771.1 or WP_017820111.1 or WP_017820608.1 or WP_017820826.1 or WP_017821879.1 | -
Ammonia transport via diffusion (extracellular to periplasm) | Ammonium [extracellular space] <=> Ammonium [periplasm] | several | - | WP_005375122.1 or NAL94_RS02430 or WP_005380064.1 or WP_017634771.1 or WP_017820111.1 or WP_017820608.1 or WP_017820826.1 or WP_017821879.1 (can also be spontaneous) | -
Nickel transport via diffusion (extracellular to periplasm) | Nickel [extracellular space] <=> Nickel [periplasm] | several | - | WP_005375122.1 or NAL94_RS02430 or WP_005380064.1 or WP_017634771.1 or WP_017820111.1 or WP_017820608.1 or WP_017820826.1 or WP_017821879.1 | -
NMN transport via diffusion (extracellular to periplasm) | NMN [extracellular space] <=> NMN [periplasm] | several | - | WP_005375122.1 or NAL94_RS02430 or WP_005380064.1 or WP_017634771.1 or WP_017820111.1 or WP_017821879.1 | -
Nitrite transport via diffusion (extracellular to periplasm) | Nitrite [extracellular space] <=> Nitrite [periplasm] | several | - | WP_005375122.1 or NAL94_RS02430 or WP_005380064.1 or WP_017634771.1 or WP_017820111.1 or WP_017820608.1 or WP_017820826.1 or WP_017821879.1 | -
Nitrate transport via diffusion (extracellular to periplasm) | Nitrate [extracellular space] <=> Nitrate [periplasm] | several | - | WP_005375122.1 or NAL94_RS02430 or WP_005380064.1 or WP_017634771.1 or WP_017820111.1 or WP_017820608.1 or WP_017820826.1 or WP_017821879.1 | -
Nitric oxide transport via diffusion (extracellular to periplasm) | Nitric oxide [extracellular space] <=> Nitric oxide [periplasm] | several | - | WP_005375122.1 or NAL94_RS02430 or WP_005380064.1 or WP_017634771.1 or WP_017820111.1 or WP_017821879.1 | -
Oxygen transport via diffusion (extracellular to periplasm) | O2 [extracellular space] <=> O2 [periplasm] | several | - | WP_005375122.1 or NAL94_RS02430 or WP_005380064.1 or WP_017634771.1 or WP_017820111.1 or WP_017821879.1 | -
Octanoate transport via diffusion (extracellular to periplasm) | Octanoate (n-C8:0) [extracellular space] <=> Octanoate (n-C8:0) [periplasm] | several | - | WP_005375122.1 or NAL94_RS02430 or WP_005380064.1 or WP_017634771.1 or WP_017820111.1 or WP_017821879.1 | -
Ornithine transport via diffusion (extracellular to periplasm) | Ornithine [extracellular space] <=> Ornithine [periplasm] | several | - | WP_005375122.1 or NAL94_RS02430 or WP_005380064.1 or WP_017634771.1 or WP_017820111.1 or WP_017821879.1 | -
Phenethylacetaldehyde transport via diffusion (extracellular to periplasm) | Phenylacetaldehyde [extracellular space] <=> Phenylacetaldehyde [periplasm] | several | - | WP_005375122.1 or NAL94_RS02430 or WP_005380064.1 or WP_017634771.1 or WP_017820111.1 or WP_017821879.1 | -
L-phenylalanine transport via diffusion (extracellular to periplasm) | L-Phenylalanine [extracellular space] <=> L-Phenylalanine [periplasm] | several | - | WP_005375122.1 or NAL94_RS02430 or WP_005380064.1 or WP_017634771.1 or WP_017820111.1 or WP_017821879.1 | -
Phosphate transport via diffusion (extracellular to periplasm) | Phosphate [extracellular space] <=> Phosphate [periplasm] | several | - | WP_005375122.1 or NAL94_RS02430 or WP_005380064.1 or WP_017634771.1 or WP_017820111.1 or WP_017820608.1 or WP_017820826.1 or WP_017821879.1 | -
Propanal transport via diffusion (extracellular to periplasm) | Propanal [extracellular space] <=> Propanal [periplasm] | several | - | WP_005375122.1 or NAL94_RS02430 or WP_005380064.1 or WP_017634771.1 or WP_017820111.1 or WP_017821879.1 | -
Propionate transport via diffusion | Propionate (n-C3:0) [extracellular space] <=> Propionate (n-C3:0) [periplasm] | several | - | WP_005375122.1 or NAL94_RS02430 or WP_005380064.1 or WP_017634771.1 or WP_017820111.1 or WP_017820608.1 or WP_017820826.1 or WP_017821879.1 | -
3-phenylpropionate transport via diffusion (extracellular to periplasm) | Phenylpropanoate [extracellular space] <=> Phenylpropanoate [periplasm] | several | - | WP_005375122.1 or NAL94_RS02430 or WP_005380064.1 or WP_017634771.1 or WP_017820111.1 or WP_017821879.1 | -
Phosphonate transport via diffusion (extracellular to periplasm) | Phosphonate [extracellular space] <=> Phosphonate [periplasm] | several | - | WP_005375122.1 or NAL94_RS02430 or WP_005380064.1 or WP_017634771.1 or WP_017820111.1 or WP_017821879.1 | -
L-Prolinylglycine transport via diffusion (extracellular to periplasm) | L-Prolinylglycine [extracellular space] <=> L-Prolinylglycine [periplasm] | several | - | WP_005375122.1 or NAL94_RS02430 or WP_005380064.1 or WP_017634771.1 or WP_017820111.1 or WP_017821879.1 | -
L-proline transport via diffusion (extracellular to periplasm) | L-Proline [extracellular space] <=> L-Proline [periplasm] | several | - | WP_005375122.1 or NAL94_RS02430 or WP_005380064.1 or WP_017634771.1 or WP_017820111.1 or WP_017821879.1 | -
Putrescine transport via diffusion (extracellular to periplasm) | Putrescine [extracellular space] <=> Putrescine [periplasm] | several | - | WP_005375122.1 or NAL94_RS02430 or WP_005380064.1 or WP_017634771.1 or WP_017820111.1 or WP_017821879.1 | -
Pyridoxamine transport via diffusion (extracellular) | Pyridoxamine [extracellular space] <=> Pyridoxamine [periplasm] | several | - | WP_005375122.1 or NAL94_RS02430 or WP_005380064.1 or WP_017634771.1 or WP_017820111.1 or WP_017821879.1 | -
Pyruvate transport via diffusion (extracellular to periplasm) | Pyruvate [extracellular space] <=> Pyruvate [periplasm] | several | - | WP_005375122.1 or NAL94_RS02430 or WP_005380064.1 or WP_017634771.1 or WP_017820111.1 or WP_017820608.1 or WP_017820826.1 or WP_017821879.1 | -
Quinate transport via diffusion (extracellular to periplasm) | Quinate [extracellular space] <=> Quinate [periplasm] | several | - | WP_005375122.1 or NAL94_RS02430 or WP_005380064.1 or WP_017634771.1 or WP_017820111.1 or WP_017821879.1 | -
Raffinose transport transport via diffusion extracellular to periplasm | Raffinose [extracellular space] <=> Raffinose [periplasm] | several | - | WP_005375122.1 or NAL94_RS02430 or WP_005377752.1 or WP_005380064.1 or WP_017634771.1 or WP_017820111.1 or WP_017821879.1 | -
Ribose transport via diffusion (extracellular to periplasm) | D-Ribose [extracellular space] <=> D-Ribose [periplasm] | several | - | WP_005375122.1 or NAL94_RS02430 or WP_005380064.1 or WP_017634771.1 or WP_017820111.1 or WP_017821879.1 | -
Salicin transport transport via diffusion extracellular to periplasm | Salicin [extracellular space] <=> Salicin [periplasm] | several | - | WP_005375122.1 or NAL94_RS02430 or WP_005377752.1 or WP_005380064.1 or WP_017634771.1 or WP_017820111.1 or WP_017821879.1 | -
L-serine transport via diffusion (extracellular to periplasm) | L-Serine [extracellular space] <=> L-Serine [periplasm] | several | - | WP_005375122.1 or NAL94_RS02430 or WP_005380064.1 or WP_017634771.1 or WP_017820111.1 or WP_017821879.1 | -
Sulfite transport via diffusion (extracellular to periplasm) | Sulfite [extracellular space] <=> Sulfite [periplasm] | several | - | WP_005375122.1 or NAL94_RS02430 or WP_005380064.1 or WP_017634771.1 or WP_017820111.1 or WP_017820608.1 or WP_017820826.1 or WP_017821879.1 | -
Sulfate transport via diffusion (extracellular to periplasm) | Sulfate [extracellular space] <=> Sulfate [periplasm] | several | - | WP_005375122.1 or NAL94_RS02430 or WP_005380064.1 or WP_017634771.1 or WP_017820111.1 or WP_017820608.1 or WP_017820826.1 or WP_017821879.1 | -
Spermidine transport via diffusion (extracellular to periplasm) | Spermidine [extracellular space] <=> Spermidine [periplasm] | several | - | WP_005375122.1 or NAL94_RS02430 or WP_005380064.1 or WP_017634771.1 or WP_017820111.1 or WP_017821879.1 | -
Succinate transport via diffusion (extracellular to periplasm) | Succinate [extracellular space] <=> Succinate [periplasm] | several | - | WP_005375122.1 or NAL94_RS02430 or WP_005380064.1 or WP_017634771.1 or WP_017820111.1 or WP_017821879.1 | -
Sucrose transport transport via diffusion (extracellular to periplasm) | Sucrose [extracellular space] <=> Sucrose [periplasm] | several | - | WP_005375122.1 or NAL94_RS02430 or WP_005380064.1 or WP_017634771.1 or WP_017820111.1 or WP_017821879.1 or WP_031777226.1 | -
Sucrose transport via permease | Sucrose [periplasm] => Sucrose [cytosol] | several | - | NAL94_RS06825 | -
D-tartrate transport via diffusion (extracellular to periplasm) | D-tartrate [extracellular space] <=> D-tartrate [periplasm] | several | - | WP_005375122.1 or NAL94_RS02430 or WP_005380064.1 or WP_017634771.1 or WP_017820111.1 or WP_017821879.1 | -
Taurine transport via diffusion (extracellular to periplasm) | Taurine [extracellular space] <=> Taurine [periplasm] | several | - | WP_005375122.1 or NAL94_RS02430 or WP_005380064.1 or WP_017634771.1 or WP_017820111.1 or WP_017820608.1 or WP_017820826.1 or WP_017821879.1 | -
Thiocyanate transport via diffusion (extracellular to periplasm) | Thiocyanate [extracellular space] <=> Thiocyanate [periplasm] | several | - | WP_005375122.1 or NAL94_RS02430 or WP_005380064.1 or WP_017634771.1 or WP_017820111.1 or WP_017821879.1 | -
Tetrathionate transport via diffusion extracellular to periplasm | Tetrathionate [extracellular space] <=> Tetrathionate [periplasm] | several | - | WP_005375122.1 or NAL94_RS02430 or WP_005380064.1 or WP_017634771.1 or WP_017820111.1 or WP_017821879.1 | -
Thymidine transport via diffusion (extracellular to periplasm) | Thymidine [extracellular space] <=> Thymidine [periplasm] | several | - | WP_005375122.1 or NAL94_RS02430 or WP_005380064.1 or WP_017634771.1 or WP_017820111.1 or WP_017821879.1 | -
Thiamine transport via diffusion (extracellular to periplasm) | Thiamin [extracellular space] <=> Thiamin [periplasm] | several | - | WP_005375122.1 or NAL94_RS02430 or WP_005380064.1 or WP_017634771.1 or WP_017820111.1 or WP_017821879.1 | -
L-threonine transport via diffusion (extracellular to periplasm) | L-Threonine [extracellular space] <=> L-Threonine [periplasm] | several | - | WP_005375122.1 or NAL94_RS02430 or WP_005380064.1 or WP_017634771.1 or WP_017820111.1 or WP_017821879.1 | -
Trimethylamine N-oxide transport via diffusion (extracellular to periplasm) | Trimethylamine N-oxide [extracellular space] <=> Trimethylamine N-oxide [periplasm] | several | - | WP_005375122.1 or NAL94_RS02430 or WP_005380064.1 or WP_017634771.1 or WP_017820111.1 or WP_017821879.1 | -
Trimethylamine transport via diffusion (extracellular to periplasm) | Trimethylamine [extracellular space] <=> Trimethylamine [periplasm] | several | - | WP_005375122.1 or NAL94_RS02430 or WP_005380064.1 or WP_017634771.1 or WP_017820111.1 or WP_017821879.1 | -
Trehalose transport via diffusion (extracellular to periplasm) | Trehalose [extracellular space] <=> Trehalose [periplasm] | several | - | WP_005375122.1 or NAL94_RS02430 or WP_005380064.1 or WP_017634771.1 or WP_017820111.1 or WP_017821879.1 | -
L-tryptophan transport via diffusion (extracellular to periplasm) | L-Tryptophan [extracellular space] <=> L-Tryptophan [periplasm] | several | - | WP_005375122.1 or NAL94_RS02430 or WP_005380064.1 or WP_017634771.1 or WP_017820111.1 or WP_017821879.1 | -
Thiosulfate transport via diffusion (extracellular to periplasm) | Thiosulfate [extracellular space] <=> Thiosulfate [periplasm] | several | - | WP_005375122.1 or NAL94_RS02430 or WP_005380064.1 or WP_017634771.1 or WP_017820111.1 or WP_017820608.1 or WP_017820826.1 or WP_017821879.1 | -
Tetracycline transport via diffusion (extracellular to periplasm) | Tetracycline [extracellular space] <=> Tetracycline [periplasm] | several | - | WP_005375122.1 or NAL94_RS02430 or WP_005380064.1 or WP_017634771.1 or WP_017820111.1 or WP_017821879.1 | -
Tyramine transport via diffusion (extracellular to periplasm) | Tyramine [extracellular space] <=> Tyramine [periplasm] | several | - | WP_005375122.1 or NAL94_RS02430 or WP_005380064.1 or WP_017634771.1 or WP_017820111.1 or WP_017821879.1 | -
L-tyrosine transport via diffusion (extracellular to periplasm) | L-Tyrosine [extracellular space] <=> L-Tyrosine [periplasm] | several | - | WP_005375122.1 or NAL94_RS02430 or WP_005380064.1 or WP_017634771.1 or WP_017820111.1 or WP_017821879.1 | -
UDP-N-acetyl-D-glucosamine transport via diffusion (extracellular to periplasm) | UDP-N-acetyl-D-glucosamine [extracellular space] <=> UDP-N-acetyl-D-glucosamine [periplasm] | several | - | WP_005375122.1 or NAL94_RS02430 or WP_005380064.1 or WP_017634771.1 or WP_017820111.1 or WP_017821879.1 | -
UDP-N-acetyl-D-galactosamine transport via diffusion (extracellular to periplasm) | UDP-N-acetyl-D-galactosamine [extracellular space] <=> UDP-N-acetyl-D-galactosamine [periplasm] | several | - | WP_005375122.1 or NAL94_RS02430 or WP_005380064.1 or WP_017634771.1 or WP_017820111.1 or WP_017821879.1 | -
UDPgalactose transport via diffusion (extracellular to periplasm) | UDPgalactose [extracellular space] <=> UDPgalactose [periplasm] | several | - | WP_005375122.1 or NAL94_RS02430 or WP_005380064.1 or WP_017634771.1 or WP_017820111.1 or WP_017821879.1 | -
UDP-D-glucuronate transport via diffusion (extracellular to periplasm) | UDP-D-glucuronate [extracellular space] <=> UDP-D-glucuronate [periplasm] | several | - | WP_005375122.1 or NAL94_RS02430 or WP_005380064.1 or WP_017634771.1 or WP_017820111.1 or WP_017821879.1 | -
UDPglucose transport via diffusion (extracellular to periplasm) | UDPglucose [extracellular space] <=> UDPglucose [periplasm] | several | - | WP_005375122.1 or NAL94_RS02430 or WP_005380064.1 or WP_017634771.1 or WP_017820111.1 or WP_017821879.1 | -
UMP transport via diffusion (extracellular to periplasm) | UMP [extracellular space] <=> UMP [periplasm] | several | - | WP_005375122.1 or NAL94_RS02430 or WP_005380064.1 or WP_017634771.1 or WP_017820111.1 or WP_017821879.1 | -
Urea transport via diffusion (extracellular to periplasm) | Urea [extracellular space] <=> Urea [periplasm] | several | - | WP_005375122.1 or NAL94_RS02430 or WP_005380064.1 or WP_017634771.1 or WP_017820111.1 or WP_017821879.1 | -
L-valine transport via diffusion (extracellular to periplasm) | L-Valine [extracellular space] <=> L-Valine [periplasm] | several | - | WP_005375122.1 or NAL94_RS02430 or WP_005380064.1 or WP_017634771.1 or WP_017820111.1 or WP_017820608.1 or WP_017820826.1 or WP_017821879.1 | -
Xanthine transport via diffusion (extracellular to periplasm) | Xanthine [extracellular space] <=> Xanthine [periplasm] | several | - | WP_005375122.1 or NAL94_RS02430 or WP_005380064.1 or WP_017634771.1 or WP_017820111.1 or WP_017821879.1 | -
XMP transport via diffusion (extracellular to periplasm) | Xanthosine 5'-phosphate [extracellular space] <=> Xanthosine 5'-phosphate [periplasm] | several | - | WP_005375122.1 or NAL94_RS02430 or WP_005380064.1 or WP_017634771.1 or WP_017820111.1 or WP_017821879.1 | -
Xanthosine transport via diffusion (extracellular to periplasm) | Xanthosine [extracellular space] <=> Xanthosine [periplasm] | several | - | WP_005375122.1 or NAL94_RS02430 or WP_005380064.1 or WP_017634771.1 or WP_017820111.1 or WP_017821879.1 | -
Zinc (Zn+2) transport via diffusion (extracellular to periplasm) | Zinc [extracellular space] <=> Zinc [periplasm] | several | - | WP_005375122.1 or NAL94_RS02430 or WP_005380064.1 or WP_017634771.1 or WP_017820111.1 or WP_017820608.1 or WP_017820826.1 or WP_017821879.1 | -